NAD(+) biosynthesis in Oceanobacillus bengalensis

Class: Cofactor biosynthesis. Proteins placed by automatic annotation (unreviewed entries).

Sub-pathway: nicotinate D-ribonucleotide from nicotinate
Step 1 of 1: nicotinate phosphoribosyltransferase (EC 6.3.4.21); nicotinate-nucleotide diphosphorylase (carboxylating) (EC 2.4.2.19). Genes: D8M05_11550 (A0A494YXP3)
  5-phospho-alpha-D-ribose 1-diphosphate + nicotinate + ATP + H2O = nicotinate beta-D-ribonucleotide + ADP + phosphate + diphosphate [RHEA:36163]
  nicotinate beta-D-ribonucleotide + CO2 + diphosphate = quinolinate + 5-phospho-alpha-D-ribose 1-diphosphate + 2 H(+) [RHEA:12733]

Sub-pathway: nicotinate D-ribonucleotide from quinolinate
Step 1 of 1: nicotinate-nucleotide diphosphorylase (carboxylating) (EC 2.4.2.19). Genes: nadC (D8M05_18105, A0A494YS16)
  nicotinate beta-D-ribonucleotide + CO2 + diphosphate = quinolinate + 5-phospho-alpha-D-ribose 1-diphosphate + 2 H(+) [RHEA:12733]

Sub-pathway: deamido-NAD(+) from nicotinate D-ribonucleotide
Step 1 of 1: nicotinate-nucleotide adenylyltransferase (EC 2.7.7.18). Genes: nadD (D8M05_03040, A0A494Z788)
  nicotinate beta-D-ribonucleotide + ATP + H(+) = deamido-NAD(+) + diphosphate [RHEA:22860]

Sub-pathway: NAD(+) from deamido-NAD(+) (ammonia route)
Step 1 of 1: NAD(+) synthase (EC 6.3.1.5). Genes: nadE (D8M05_03305, A0A494Z5W5)
  deamido-NAD(+) + NH4(+) + ATP = AMP + diphosphate + NAD(+) + H(+) [RHEA:21188]
